Photosynthesis > photophosphorylation > photosystem II > photosynthetic acclimation > non-photochemical quenching (NPQ) > qE/qZ-type quenching > xanthophyll cycle > violaxanthin de-epoxidase (VDE)
Ceratophyllum demersum, MapMan bin assignment (PLAZA 5.0)

Identifier: 1.1.1.5.3.1.2.1
Parent bin: Photosynthesis > photophosphorylation > photosystem II > photosynthetic acclimation > non-photochemical quenching (NPQ) > qE/qZ-type quenching > xanthophyll cycle

Genes assigned to this bin (2):
- CDE05G0621
- CDE05G0683
